L-serine biosynthesis in Chaetorhynchus papuensis

Class: Amino-acid biosynthesis. Proteins placed by automatic annotation (unreviewed entries).

Sub-pathway: L-serine from 3-phospho-D-glycerate
Step 1 of 3: phosphoglycerate dehydrogenase (EC 1.1.1.95). Genes: Phgdh (CHAPAP_R04028, A0A7K8J840)
  (2R)-3-phosphoglycerate + NAD(+) = 3-phosphooxypyruvate + NADH + H(+) [RHEA:12641]
Step 2 of 3: phosphoserine transaminase (EC 2.6.1.52). Genes: Psat1 (CHAPAP_R01986, A0A7K8ICJ6)
  O-phospho-L-serine + 2-oxoglutarate = 3-phosphooxypyruvate + L-glutamate [RHEA:14329]
Step 3 of 3: phosphoserine phosphatase (EC 3.1.3.3). Genes: Psph (CHAPAP_R00702, A0A7K8J9J0)
  O-phospho-L-serine + H2O = L-serine + phosphate [RHEA:21208]
  O-phospho-D-serine + H2O = D-serine + phosphate [RHEA:24873]
